One subsystem of EMBL GEMs Arcobacter cibarius LMG 21996, a genome-scale metabolic model of Arcobacter cibarius LMG 21996: 4 reactions and 3 genes.
The model file names no subsystems; reactions are grouped by the subsystem or pathway that their identifiers have in BiGG, VMH, KEGG or MetaCyc, so a group may be only a fragment of its pathway.

reaction | equation | compartment | EC | gene rule | PMID
Carboxyspermidine dehydrogenase | L-Aspartate 4-semialdehyde + H+ + NADPH + Putrescine -> H2O + NADP+ + Carboxyspermidine | cytosol | 1.5.1.43 | WP_024774846.1 | -
Carboxynorspermidine decarboxylase | H+ + Carboxyspermidine -> CO2 + Spermidine | cytosol | 4.1.1.96 | WP_024774847.1 | -
LL-diaminopimelate aminotransferase | LL-2,6-Diaminoheptanedioate + 2-Oxoglutarate -> L-Glutamate + H+ + H2O + 2,3,4,5-Tetrahydrodipicolinate | cytosol | 2.6.1.83 | - | -
Ornithine transacetylase | N2-Acetyl-L-ornithine + L-Glutamate <-> N-Acetyl-L-glutamate + Ornithine | cytosol | 2.3.1.35 | WP_024775423.1 | -

Genes: WP_024774847.1, WP_024774846.1, WP_024775423.1

Subsystem: Amino Acid Metabolism